6-hydroxymethyl-dihydropterin diphosphate biosynthesis I in Heterosigma akashiwo
Subsystem of 16bestgem Heterosigma akashiwo, a genome-scale metabolic model of Heterosigma akashiwo. It holds 3 reactions and 2 genes.

1. 2-Amino-4-hydroxy-6-(D-erythro-1,2,3-trihydroxypropyl)-7,8-
   D-erythro-7,8-dihydroneopterin -> glycolaldehyde + 6-(hydroxymethyl)-7,8-dihydropterin  (cytosol)
   Genes: H_akashiwo_Contig1511_2_1

2. ATP:2-amino-4-hydroxy-6-hydroxymethyl-7,8-dihydropteridine
   6-(hydroxymethyl)-7,8-dihydropterin + ATP -> H+ + (7,8-dihydropterin-6-yl)methyl diphosphate + AMP  (cytosol)
   Genes: H_akashiwo_Contig1511_2_1

3. Dihydroneopterin triphosphate pyrophosphatase
   7,8-dihydroneopterin 3'-triphosphate + H2O -> diphosphate + H+ + 7,8-dihydroneopterin 3'-phosphate  (cytosol)
   Genes: H_akashiwo_Contig107_22_1